Pathway: Ubiquinone and other terpenoid-quinone biosynthesis - Jejuibacter calystegiae
KEGG pathway izh00130
Organism: Jejuibacter calystegiae (Prokaryotes > Bacteria > Enterobacteria > Jejuibacter)
Projected from a reference pathway through KEGG orthologs, so not all of it need apply to this organism.
Class: Metabolism > Metabolism of cofactors and vitamins

[Menaquinone biosynthesis, chorismate (+ polyprenyl-PP) => menaquinol (module M00116, complete in this genome)]
(1) Chorismate <=> Isochorismate (R01717, EC 5.4.4.2). Catalysed by isochorismate synthase: FEM41_12940; menaquinone-specific isochorismate synthase: menF (FEM41_22240).
(2) Isochorismate => 2-Succinyl-5-enolpyruvyl-6-hydroxy-3-cyclohexene-1-carboxylate. Isochorismate + 2-Oxoglutarate <=> 2-Succinyl-5-enolpyruvyl-6-hydroxy-3-cyclohexene-1-carboxylate + CO2 (R08165, EC 2.2.1.9). Catalysed by 2-succinyl-5-enolpyruvyl-6-hydroxy-3-cyclohexene-1-carboxylate synthase: menD (FEM41_22235).
(3) 2-Succinyl-5-enolpyruvyl-6-hydroxy-3-cyclohexene-1-carboxylate => (1R,6R)-6-Hydroxy-2-succinylcyclohexa-2,4-diene-1-carboxylate. 2-Succinyl-5-enolpyruvyl-6-hydroxy-3-cyclohexene-1-carboxylate <=> (1R,6R)-6-Hydroxy-2-succinylcyclohexa-2,4-diene-1-carboxylate + Pyruvate (R08166, EC 4.2.99.20). Catalysed by 2-succinyl-6-hydroxy-2,4-cyclohexadiene-1-carboxylate synthase: menH (FEM41_22230).
(4) (1R,6R)-6-Hydroxy-2-succinylcyclohexa-2,4-diene-1-carboxylate => 2-Succinylbenzoate. 2-Succinylbenzoate + H2O <=> (1R,6R)-6-Hydroxy-2-succinylcyclohexa-2,4-diene-1-carboxylate (R04031, EC 4.2.1.113). Catalysed by o-succinylbenzoate synthase: menC (FEM41_22220).
(5) 2-Succinylbenzoate => 2-Succinylbenzoyl-CoA. ATP + 2-Succinylbenzoate + CoA <=> AMP + Diphosphate + 2-Succinylbenzoyl-CoA (R04030, EC 6.2.1.26). Catalysed by o-succinylbenzoate---CoA ligase: menE (FEM41_22215).
(6) 2-Succinylbenzoyl-CoA <=> 1,4-Dihydroxy-2-naphthoyl-CoA. 2-Succinylbenzoyl-CoA <=> 1,4-Dihydroxy-2-naphthoyl-CoA + H2O (R07263, EC 4.1.3.36). Catalysed by naphthoate synthase: menB (FEM41_22225).
(7) 1,4-Dihydroxy-2-naphthoyl-CoA => 1,4-Dihydroxy-2-naphthoate. 1,4-Dihydroxy-2-naphthoyl-CoA + H2O <=> 1,4-Dihydroxy-2-naphthoate + CoA (R07262, EC 3.1.2.28). Catalysed by 1,4-dihydroxy-2-naphthoyl-CoA hydrolase: menI (FEM41_16255).
(8) 1,4-Dihydroxy-2-naphthoate + all-trans-Polyprenyl diphosphate => Demethylmenaquinol. all-trans-Polyprenyl diphosphate + 1,4-Dihydroxy-2-naphthoate <=> Demethylmenaquinol + Diphosphate + CO2 (R10757, EC 2.5.1.74). Catalysed by 1,4-dihydroxy-2-naphthoate polyprenyltransferase: menA (FEM41_06285).
(9) Demethylmenaquinol => Menaquinol. Demethylmenaquinol + S-Adenosyl-L-methionine <=> Menaquinol + S-Adenosyl-L-homocysteine (R09736, EC 2.1.1.163). Catalysed by demethylmenaquinone methyltransferase / 2-methoxy-6-polyprenyl-1,4-benzoquinol methylase: ubiE (FEM41_06780).

[Ubiquinone biosynthesis, prokaryotes, chorismate (+ polyprenyl-PP) => ubiquinol (module M00117, complete in this genome)]
(1) Chorismate <=> 4-Hydroxybenzoate. 4-Hydroxybenzoate + Pyruvate <=> Chorismate (R01302, EC 4.1.3.40). Catalysed by chorismate lyase: ubiC (FEM41_07205).
(2) 4-Hydroxybenzoate + all-trans-Polyprenyl diphosphate => 4-Hydroxy-3-polyprenylbenzoate. all-trans-Polyprenyl diphosphate + 4-Hydroxybenzoate <=> 4-Hydroxy-3-polyprenylbenzoate + Diphosphate (R05000, EC 2.5.1.39). Catalysed by 4-hydroxybenzoate polyprenyltransferase: FEM41_07210.
(3) 4-Hydroxy-3-polyprenylbenzoate => 2-Polyprenylphenol. 2-Polyprenylphenol + CO2 <=> 4-Hydroxy-3-polyprenylbenzoate (R04985, EC 4.1.1.98). Catalysed by 4-hydroxy-3-polyprenylbenzoate decarboxylase: ubiD (FEM41_06820); flavin prenyltransferase: FEM41_02370, FEM41_10755, FEM41_22505.
(4) 2-Polyprenylphenol => 2-Polyprenyl-6-hydroxyphenol. 2-Polyprenylphenol + NADPH + H+ + Oxygen <=> 2-Polyprenyl-6-hydroxyphenol + NADP+ + H2O (R08768, EC 1.14.13.240). Catalysed by 2-polyprenylphenol 6-hydroxylase: ubiI (FEM41_00815).
(5) 2-Polyprenyl-6-hydroxyphenol => 2-Polyprenyl-6-methoxyphenol. 2-Polyprenyl-6-hydroxyphenol + S-Adenosyl-L-methionine <=> 2-Polyprenyl-6-methoxyphenol + S-Adenosyl-L-homocysteine (R08769, EC 2.1.1.222). Catalysed by 2-polyprenyl-6-hydroxyphenyl methylase / 3-demethylubiquinone-9 3-methyltransferase: ubiG (FEM41_22145).
(6) 2-Polyprenyl-6-methoxyphenol => 2-Methoxy-6-all-trans-polyprenyl-1,4-benzoquinol. 2-Polyprenyl-6-methoxyphenol + Oxygen <=> 2-Methoxy-6-all-trans-polyprenyl-1,4-benzoquinol + H2O (R12658, EC 1.14.13.-). Catalysed by 2-octaprenyl-6-methoxyphenol hydroxylase: ubiH (FEM41_00820).
(7) 2-Methoxy-6-all-trans-polyprenyl-1,4-benzoquinol => 5-Methoxy-2-methyl-3-(all-trans-polyprenyl)benzene-1,4-diol. S-Adenosyl-L-methionine + 2-Methoxy-6-all-trans-polyprenyl-1,4-benzoquinol <=> S-Adenosyl-L-homocysteine + 5-Methoxy-2-methyl-3-(all-trans-polyprenyl)benzene-1,4-diol (R09737, EC 2.1.1.201). Catalysed by demethylmenaquinone methyltransferase / 2-methoxy-6-polyprenyl-1,4-benzoquinol methylase: ubiE.
(8) 5-Methoxy-2-methyl-3-(all-trans-polyprenyl)benzene-1,4-diol => 3-Demethylubiquinol. 5-Methoxy-2-methyl-3-(all-trans-polyprenyl)benzene-1,4-diol + Reduced acceptor + Oxygen <=> 3-Demethylubiquinol + Acceptor + H2O (R12067, EC 1.14.99.60). Catalysed by 3-demethoxyubiquinol 3-hydroxylase: ubiF (FEM41_13200).
(9) 3-Demethylubiquinol => Ubiquinol. S-Adenosyl-L-methionine + 3-Demethylubiquinol <=> S-Adenosyl-L-homocysteine + Ubiquinol (R12657, EC 2.1.1.64). Catalysed by 2-polyprenyl-6-hydroxyphenyl methylase / 3-demethylubiquinone-9 3-methyltransferase: ubiG.

[Ubiquinone biosynthesis, O2-independent, prokaryotes, chorismate (+ polyprenyl-PP) => ubiquinol (module M00989, complete in this genome)]
(1) Chorismate <=> 4-Hydroxybenzoate. Reaction R01302 (ubiC), as in step 1 of module M00117.
(2) 4-Hydroxybenzoate + all-trans-Polyprenyl diphosphate => 4-Hydroxy-3-polyprenylbenzoate. Reaction R05000 (FEM41_07210), as in step 2 of module M00117.
(3) 4-Hydroxy-3-polyprenylbenzoate => 2-Polyprenylphenol. Reaction R04985 (ubiD, FEM41_02370, FEM41_10755, FEM41_22505), as in step 3 of module M00117.
(4) 2-Polyprenylphenol => 2-Polyprenyl-6-hydroxyphenol. 2-Polyprenylphenol + Prephenate + Acceptor <=> 2-Polyprenyl-6-hydroxyphenol + Phenylpyruvate + CO2 + Reduced acceptor (R13439, EC 1.97.1.15). Catalysed by 2-(all-trans-polyprenyl)phenol 6-hydroxylase (prephenate) UbiU: FEM41_08280; 2-(all-trans-polyprenyl)phenol 6-hydroxylase (prephenate) UbiV: FEM41_08275.
(5) 2-Polyprenyl-6-hydroxyphenol => 2-Polyprenyl-6-methoxyphenol. Reaction R08769 (ubiG), as in step 5 of module M00117.
(6) 2-Polyprenyl-6-methoxyphenol => 2-Methoxy-6-all-trans-polyprenyl-1,4-benzoquinol. 2-Polyprenyl-6-methoxyphenol + Prephenate + Acceptor <=> 2-Methoxy-6-all-trans-polyprenyl-1,4-benzoquinol + Phenylpyruvate + CO2 + Reduced acceptor (R13440, EC 1.97.1.15). Catalysed by 2-(all-trans-polyprenyl)phenol 6-hydroxylase (prephenate) UbiU: FEM41_08280; 2-(all-trans-polyprenyl)phenol 6-hydroxylase (prephenate) UbiV: FEM41_08275.
(7) 2-Methoxy-6-all-trans-polyprenyl-1,4-benzoquinol => 5-Methoxy-2-methyl-3-(all-trans-polyprenyl)benzene-1,4-diol. Reaction R09737 (ubiE), as in step 7 of module M00117.
(8) 5-Methoxy-2-methyl-3-(all-trans-polyprenyl)benzene-1,4-diol => 3-Demethylubiquinol. 5-Methoxy-2-methyl-3-(all-trans-polyprenyl)benzene-1,4-diol + Prephenate + Acceptor <=> 3-Demethylubiquinol + Phenylpyruvate + CO2 + Reduced acceptor (R13441, EC 1.97.1.15). Catalysed by 2-(all-trans-polyprenyl)phenol 6-hydroxylase (prephenate) UbiU: FEM41_08280; 2-(all-trans-polyprenyl)phenol 6-hydroxylase (prephenate) UbiV: FEM41_08275.
(9) 3-Demethylubiquinol => Ubiquinol. Reaction R12657 (ubiG), as in step 9 of module M00117.

[Further reactions]
  Phylloquinone => Phylloquinol. Phylloquinone + NADH + H+ <=> Phylloquinol + NAD+ (R03816, EC 1.6.5.2). Catalysed by NAD(P)H dehydrogenase (quinone): FEM41_09925, FEM41_10140, FEM41_20450; NAD(P)H dehydrogenase (quinone): wrbA (FEM41_15095); NAD(P)H dehydrogenase (quinone): FEM41_08010.
  Links 2-Polyprenyl-3-methyl-6-methoxy-1,4-benzoquinone and 2-Polyprenyl-3-methyl-5-hydroxy-6-methoxy-1,4-benzoquinone. 2-Polyprenyl-3-methyl-6-methoxy-1,4-benzoquinone + Reduced acceptor + Oxygen <=> 2-Polyprenyl-3-methyl-5-hydroxy-6-methoxy-1,4-benzoquinone + Acceptor + H2O (R08775, EC 1.14.13.-). Catalysed by 3-demethoxyubiquinol 3-hydroxylase: ubiF.
  Menaquinone => Menaquinol. Menaquinone + H+ + NADH <=> Menaquinol + NAD+ (R02964, EC 1.6.5.2). Catalysed by NAD(P)H dehydrogenase (quinone): FEM41_09925, FEM41_10140, FEM41_20450; NAD(P)H dehydrogenase (quinone): wrbA; NAD(P)H dehydrogenase (quinone): FEM41_08010.
  2-Polyprenyl-6-methoxyphenol + Oxygen <=> 2-Polyprenyl-6-methoxy-1,4-benzoquinone + H2O (R08773, EC 1.14.13.-). Catalysed by 2-octaprenyl-6-methoxyphenol hydroxylase: ubiH.
  2-Polyprenyl-6-methoxy-1,4-benzoquinone + S-Adenosyl-L-methionine <=> 2-Polyprenyl-3-methyl-6-methoxy-1,4-benzoquinone + S-Adenosyl-L-homocysteine (R08774). Catalysed by demethylmenaquinone methyltransferase / 2-methoxy-6-polyprenyl-1,4-benzoquinol methylase: ubiE.

[Other genes on the map]
  FEM41_08285: SCP2 domain-containing protein [K24843]

[Modules complete in this genome]
  Menaquinone biosynthesis, chorismate (+ polyprenyl-PP) => menaquinol (M00116)
  Ubiquinone biosynthesis, prokaryotes, chorismate (+ polyprenyl-PP) => ubiquinol (M00117)
  Ubiquinone biosynthesis, O2-independent, prokaryotes, chorismate (+ polyprenyl-PP) => ubiquinol (M00989)
